L-histidine biosynthesis in Gordonibacter pamelaeae

Class: Amino-acid biosynthesis. Proteins placed by automatic annotation (unreviewed entries).

Sub-pathway: L-histidine from 5-phospho-alpha-D-ribose 1-diphosphate
Step 2 of 9: phosphoribosyl-ATP diphosphatase (EC 3.6.1.31). Genes: C1877_09925 (A0A369LY27)
  1-(5-phospho-beta-D-ribosyl)-ATP + H2O = 1-(5-phospho-beta-D-ribosyl)-5'-AMP + diphosphate + H(+) [RHEA:22828]
Step 3 of 9: phosphoribosyl-AMP cyclohydrolase (EC 3.5.4.19); phosphoribosyl-ATP diphosphatase (EC 3.6.1.31). Genes: hisI (C1877_04220, A0A369M644)
  1-(5-phospho-beta-D-ribosyl)-5'-AMP + H2O = 1-(5-phospho-beta-D-ribosyl)-5-[(5-phospho-beta-D-ribosylamino)methylideneamino]imidazole-4-carboxamide [RHEA:20049]
  1-(5-phospho-beta-D-ribosyl)-ATP + H2O = 1-(5-phospho-beta-D-ribosyl)-5'-AMP + diphosphate + H(+) [RHEA:22828]
Step 4 of 9: 1-(5-phosphoribosyl)-5-[(5-phosphoribosylamino)methylideneamino]imidazole-4-carboxamide isomerase (EC 5.3.1.16). Genes: hisA (C1877_04230, A0A369M6A4)
  1-(5-phospho-beta-D-ribosyl)-5-[(5-phospho-beta-D-ribosylamino)methylideneamino]imidazole-4-carboxamide = 5-[(5-phospho-1-deoxy-D-ribulos-1-ylimino)methylamino]-1-(5-phospho-beta-D-ribosyl)imidazole-4-carboxamide [RHEA:15469]
Step 5 of 9: imidazole glycerol-phosphate synthase (EC 4.3.2.10). Genes: hisF (C1877_04225, A0A369M7J1)
  5-[(5-phospho-1-deoxy-D-ribulos-1-ylimino)methylamino]-1-(5-phospho-beta-D-ribosyl)imidazole-4-carboxamide + L-glutamine = D-erythro-1-(imidazol-4-yl)glycerol 3-phosphate + 5-amino-1-(5-phospho-beta-D-ribosyl)imidazole-4-carboxamide + L-glutamate + H(+) [RHEA:24793]
Step 5 of 9: imidazole glycerol-phosphate synthase (EC 4.3.2.10); glutaminase (EC 3.5.1.2). Genes: hisH (C1877_04235, A0A369M449)
  5-[(5-phospho-1-deoxy-D-ribulos-1-ylimino)methylamino]-1-(5-phospho-beta-D-ribosyl)imidazole-4-carboxamide + L-glutamine = D-erythro-1-(imidazol-4-yl)glycerol 3-phosphate + 5-amino-1-(5-phospho-beta-D-ribosyl)imidazole-4-carboxamide + L-glutamate + H(+) [RHEA:24793]
  L-glutamine + H2O = L-glutamate + NH4(+) [RHEA:15889]
Step 6 of 9: imidazoleglycerol-phosphate dehydratase (EC 4.2.1.19). Genes: hisB (C1877_04240, A0A369M3S6)
  D-erythro-1-(imidazol-4-yl)glycerol 3-phosphate = 3-(imidazol-4-yl)-2-oxopropyl phosphate + H2O [RHEA:11040]
Step 7 of 9: histidinol-phosphate transaminase (EC 2.6.1.9). Genes: hisC (C1877_04245, A0A369M4M0)
  L-histidinol phosphate + 2-oxoglutarate = 3-(imidazol-4-yl)-2-oxopropyl phosphate + L-glutamate [RHEA:23744]
Step 8 of 9: histidinol-phosphatase (EC 3.1.3.15). Genes: C1877_12190 (A0A369LVP8)
  L-histidinol phosphate + H2O = L-histidinol + phosphate [RHEA:14465]
Step 9 of 9: histidinol dehydrogenase (EC 1.1.1.23). Genes: hisD (C1877_04250, A0A369M4P5)
  L-histidinol + 2 NAD(+) + H2O = L-histidine + 2 NADH + 3 H(+) [RHEA:20641]
